Organism: Paramuribaculum intestinale. Proteins placed by automatic annotation (unreviewed entries).

Sub-pathway: thiamine phosphate from 4-amino-2-methyl-5-diphosphomethylpyrimidine and 4-methyl-5-(2-phosphoethyl)-thiazole
Step 1 of 1: thiamine phosphate synthase (EC 2.5.1.3). Genes: thiE (C5O25_05865, A0A2V1IZB8)
  2-[(2R,5Z)-2-carboxy-4-methylthiazol-5(2H)-ylidene]ethyl phosphate + 4-amino-2-methyl-5-(diphosphooxymethyl)pyrimidine + 2 H(+) = thiamine phosphate + CO2 + diphosphate [RHEA:47844]
  2-(2-carboxy-4-methylthiazol-5-yl)ethyl phosphate + 4-amino-2-methyl-5-(diphosphooxymethyl)pyrimidine + 2 H(+) = thiamine phosphate + CO2 + diphosphate [RHEA:47848]
  4-methyl-5-(2-phosphooxyethyl)-thiazole + 4-amino-2-methyl-5-(diphosphooxymethyl)pyrimidine + H(+) = thiamine phosphate + diphosphate [RHEA:22328]

Sub-pathway: thiamine diphosphate from thiamine phosphate
Step 1 of 1: thiamine-phosphate kinase (EC 2.7.4.16). Genes: thiL (C5O25_00185, A0A2V1J275)
  thiamine phosphate + ATP = thiamine diphosphate + ADP [RHEA:15913]

Not placed at a step:
Member: phosphomethylpyrimidine synthase (EC 4.1.99.17). Genes: thiC (C5O25_05855, A0A2V1IT39)
  5-amino-1-(5-phospho-beta-D-ribosyl)imidazole + S-adenosyl-L-methionine = 4-amino-2-methyl-5-(phosphooxymethyl)pyrimidine + CO + 5'-deoxyadenosine + formate + L-methionine + 3 H(+) [RHEA:24840]
Member: thiazole synthase (EC 2.8.1.10). Genes: thiG (C5O25_05860, A0A2V1IZ02)
  [ThiS sulfur-carrier protein]-C-terminal-Gly-aminoethanethioate + 2-iminoacetate + 1-deoxy-D-xylulose 5-phosphate = [ThiS sulfur-carrier protein]-C-terminal Gly-Gly + 2-[(2R,5Z)-2-carboxy-4-methylthiazol-5(2H)-ylidene]ethyl phosphate + 2 H2O + H(+) [RHEA:26297]

Pathway: thiamine diphosphate biosynthesis (cofactor biosynthesis) in Paramuribaculum intestinale.
